Cysteine and methionine metabolism - Terrisporobacter vanillatitrophus
KEGG pathway tvt00270
Organism: Terrisporobacter vanillatitrophus (Prokaryotes > Bacteria > Clostridia > Terrisporobacter)
The steps and any description are KEGG's general ones. This genome's genes are matched to them by orthology.
Only part of this genome's gene assignments is listed here.
Class: Metabolism > Amino acid metabolism

Cysteine biosynthesis, serine => cysteine (module M00021, complete in this genome):
Step 1: L-Serine <=> O-Acetyl-L-serine. L-Serine + Acetyl-CoA <=> O-Acetyl-L-serine + CoA (R00586, EC 2.3.1.30). Catalysed by serine O-acetyltransferase: cysE (TVTCOM_23860).
Step 2: O-Acetyl-L-serine + Hydrogen sulfide => L-Cysteine. O-Acetyl-L-serine + Hydrogen sulfide <=> L-Cysteine + Acetate (R00897, EC 2.5.1.47). Catalysed by cysteine synthase: cysK (TVTCOM_23870).

Methionine biosynthesis, aspartate => homoserine => methionine (module M00017, partly present):
Step 1: L-Aspartate => 4-Phospho-L-aspartate. ATP + L-Aspartate <=> ADP + 4-Phospho-L-aspartate (R00480, EC 2.7.2.4). Catalysed by aspartate kinase: lysC_1 (TVTCOM_20190), lysC_2 (TVTCOM_27000).
Step 2: 4-Phospho-L-aspartate => L-Aspartate 4-semialdehyde. L-Aspartate 4-semialdehyde + Orthophosphate + NADP+ <=> 4-Phospho-L-aspartate + NADPH + H+ (R02291, EC 1.2.1.11). Catalysed by aspartate-semialdehyde dehydrogenase: asd2 (TVTCOM_04220), asd (TVTCOM_27680).
Step 3: L-Aspartate 4-semialdehyde <=> L-Homoserine. L-Homoserine + NAD+ <=> L-Aspartate 4-semialdehyde + NADH + H+ (R01773, EC 1.1.1.3). Catalysed by homoserine dehydrogenase: hom_2 (TVTCOM_24540). Alternatively: L-Homoserine + NADP+ <=> L-Aspartate 4-semialdehyde + NADPH + H+ (R01775, EC 1.1.1.3). Catalysed by homoserine dehydrogenase: hom_2.
Step 4: L-Homoserine <=> O-Succinyl-L-homoserine. Succinyl-CoA + L-Homoserine <=> CoA + O-Succinyl-L-homoserine (R01777, EC 2.3.1.46). Catalysed by homoserine O-succinyltransferase/O-acetyltransferase: metAA1 (TVTCOM_29810).
Step 5: O-Succinyl-L-homoserine => L-Cystathionine. Reaction R03260.
Step 6: From the product of step 3: L-Homoserine => O-Phospho-L-homoserine. ATP + L-Homoserine <=> ADP + O-Phospho-L-homoserine (R01771, EC 2.7.1.39). Catalysed by homoserine kinase: thrB (TVTCOM_19760).
Step 7: O-Phospho-L-homoserine => L-Cystathionine. Reaction R13363.
Step 8: L-Cystathionine => L-Homocysteine. Reaction R01286.
Step 9: L-Homocysteine => L-Methionine. 5-Methyltetrahydrofolate + L-Homocysteine <=> Tetrahydrofolate + L-Methionine (R00946, EC 2.1.1.13). Catalysed by 5-methyltetrahydrofolate--homocysteine methyltransferase: metH_4 (TVTCOM_38680).

Further reactions:
  L-Methionine => S-Adenosyl-L-methionine. Orthophosphate + Diphosphate + S-Adenosyl-L-methionine <=> ATP + L-Methionine + H2O (R00177, EC 2.5.1.6). Catalysed by S-adenosylmethionine synthetase: metK_1 (TVTCOM_31820), metK_2 (TVTCOM_37760).
  S-Adenosyl-L-methionine => S-Adenosylmethioninamine. S-Adenosyl-L-methionine + H+ <=> S-Adenosylmethioninamine + CO2 (R00178, EC 4.1.1.50). Catalysed by S-adenosylmethionine decarboxylase: speH (TVTCOM_31850).
  S-Adenosylmethioninamine => 5'-Methylthioadenosine. S-Adenosylmethioninamine + Putrescine <=> 5'-Methylthioadenosine + Spermidine (R01920, EC 2.5.1.16). Catalysed by spermidine synthase: speE (TVTCOM_31840).
  5'-Methylthioadenosine => 5-Methylthio-D-ribose. 5'-Methylthioadenosine + H2O <=> Adenine + 5-Methylthio-D-ribose (R01401, EC 3.2.2.9). Catalysed by adenosylhomocysteine nucleosidase: mtnN (TVTCOM_29290).
  S-Adenosyl-L-homocysteine => S-Ribosyl-L-homocysteine. S-Adenosyl-L-homocysteine + H2O <=> S-Ribosyl-L-homocysteine + Adenine (R00194, EC 3.2.2.9). Catalysed by adenosylhomocysteine nucleosidase: mtnN.
  L-Homoserine => O-Acetyl-L-homoserine. Acetyl-CoA + L-Homoserine <=> CoA + O-Acetyl-L-homoserine (R01776, EC 2.3.1.31). Catalysed by homoserine O-succinyltransferase/O-acetyltransferase: metAA1.
  2-Oxobutanoate <=> (S)-2-Aminobutanoate. (S)-2-Aminobutanoate + 2-Oxoglutarate <=> 2-Oxobutanoate + L-Glutamate (R10991, EC 2.6.1.42). Catalysed by branched-chain amino acid aminotransferase: ilvE (TVTCOM_32430).
  3-Sulfino-L-alanine <=> L-Alanine + Sulfur dioxide (R00863, EC 4.1.1.12). Catalysed by aspartate 4-decarboxylase: asD (TVTCOM_26410).
  3-Sulfino-L-alanine => 3-Sulfinylpyruvate. 3-Sulfino-L-alanine + 2-Oxoglutarate <=> 3-Sulfinylpyruvate + L-Glutamate (R02619, EC 2.6.1.1). Catalysed by aspartate aminotransferase: dapX_1 (TVTCOM_22970).
  Mercaptopyruvate => 3-Mercaptolactate. 3-Mercaptolactate + NAD+ <=> Mercaptopyruvate + NADH + H+ (R03104, EC 1.1.1.27). Catalysed by L-lactate dehydrogenase: ldh1 (TVTCOM_19920), ldh (TVTCOM_32950).
  Mercaptopyruvate => Pyruvate. Mercaptopyruvate + Thioredoxin <=> Hydrogen sulfide + Pyruvate + Thioredoxin disulfide (R03105, EC 2.8.1.2). Catalysed by thiosulfate/3-mercaptopyruvate sulfurtransferase: sseB (TVTCOM_21310).
  L-Cysteine <=> Mercaptopyruvate. L-Cysteine + 2-Oxoglutarate <=> Mercaptopyruvate + Glutamate (R00896, EC 2.6.1.1). Catalysed by aspartate aminotransferase: dapX_1.
  L-Cysteate <=> 3-Sulfopyruvate. L-Cysteate + 2-Oxoglutarate <=> 3-Sulfopyruvate + L-Glutamate (R02433, EC 2.6.1.1). Catalysed by aspartate aminotransferase: dapX_1.
  O-Phospho-L-serine => L-Cysteine. O-Phospho-L-serine + Hydrogen sulfide <=> L-Cysteine + Orthophosphate (R07274, EC 2.5.1.47). Catalysed by cysteine synthase: cysK.

Modules complete in this genome:
  Cysteine biosynthesis, serine => cysteine (M00021)
